Clusters of the STRING functional association network
Organism: Streptomyces venezuelae ATCC 10712

Mixed, incl. Aspartate kinase activity, and Single-stranded RNA binding: SVEN_0270, SVEN_0271, SVEN_0272, SVEN_0273, SVEN_0274, SVEN_0275
IPP transferase, and Methylthiotransferase: miaB, SVEN_5463, miaA, SVEN_5470, hflX
Mixed, incl. Tricarboxylic acid metabolic process, and Peptidase S9, serine active site: SVEN_0530, SVEN_0532, SVEN_0533, SVEN_0534, SVEN_0535, SVEN_0536, SVEN_0537, SVEN_0538, SVEN_0539, SVEN_0540, SVEN_0541, SVEN_0542
Mixed, incl. UDP-glycosyltransferase activity, and Elongator protein 3, MiaB family, Radical SAM: SVEN_0537, SVEN_0538, SVEN_0539, SVEN_0540, SVEN_0541
Tricarboxylic acid metabolic process, and Cyclic nucleotide metabolic process: SVEN_0530, SVEN_0532, SVEN_0533, SVEN_0534, SVEN_0535
Mixed, incl. Von Willebrand factor, type A, and Protein dephosphorylation: SVEN_5224, SVEN_5225, SVEN_5226, SVEN_5227, SVEN_5228, SVEN_5229
Mixed, incl. Cysteine-type peptidase activity, and Siderophore transport: SVEN_0319, SVEN_0320, SVEN_6466, SVEN_6467, SVEN_6469
Mostly uncharacterized, incl. Macro domain, and Rv2632c-like: SVEN_0145, SVEN_0173, SVEN_0174, SVEN_0175, SVEN_0176, SVEN_0177, SVEN_0178, SVEN_0179, SVEN_0593, SVEN_0594, SVEN_1911, SVEN_2950, SVEN_3087, SVEN_3177, SVEN_3523, SVEN_3524, SVEN_4751, SVEN_7345
Mostly uncharacterized, incl. Macro domain, and Rv2632c-like: SVEN_0145, SVEN_0593, SVEN_0594, SVEN_1911, SVEN_2950, SVEN_3087, SVEN_3177, SVEN_3523, SVEN_3524, SVEN_4751, SVEN_7345
Mixed, incl. Macro domain, and Rv2632c-like: SVEN_0593, SVEN_0594, SVEN_2950, SVEN_3177, SVEN_4751, SVEN_7345
Mixed, incl. Aldo/keto reductase, conserved site, and Uncharacterised MFS-type transporter YbfB: SVEN_0173, SVEN_0174, SVEN_0175, SVEN_0176, SVEN_0177, SVEN_0178, SVEN_0179
Mostly uncharacterized, incl. Protein of unknown function (DUF1269), and Short C-terminal domain: SVEN_0207, SVEN_0208, SVEN_0209, SVEN_0211, SVEN_0212, SVEN_0366, SVEN_0558, SVEN_0598, SVEN_0599, SVEN_0600, SVEN_2244, SVEN_2245, SVEN_2246, SVEN_2247, SVEN_2248, SVEN_2249, SVEN_3050, SVEN_3051, SVEN_5061, SVEN_5062, SVEN_5308, SVEN_6026, SVEN_6044, SVEN_6674, SVEN_6675, SVEN_6676, SVEN_6677, SVEN_6996, SVEN_6997, SVEN_6998, SVEN_7104, SVEN_7105, SVEN_7106, SVEN_7107, SVEN_7282
Mostly uncharacterized, incl. Protein of unknown function (DUF1269), and Short C-terminal domain: SVEN_0366, SVEN_0558, SVEN_0598, SVEN_0599, SVEN_0600, SVEN_2244, SVEN_2245, SVEN_2246, SVEN_2247, SVEN_2248, SVEN_2249, SVEN_5061, SVEN_5062, SVEN_5308, SVEN_6026, SVEN_6044, SVEN_7104, SVEN_7105, SVEN_7106, SVEN_7107, SVEN_7282
Mixed, incl. Protein of unknown function (DUF1269), and Short C-terminal domain: SVEN_0558, SVEN_2244, SVEN_2245, SVEN_2246, SVEN_2247, SVEN_2248, SVEN_2249, SVEN_5308, SVEN_6044, SVEN_7104, SVEN_7105, SVEN_7106, SVEN_7107, SVEN_7282
Mixed, incl. Chloride channel, core, and Short C-terminal domain: SVEN_2244, SVEN_2245, SVEN_2246, SVEN_2247, SVEN_2248, SVEN_2249
Mixed, incl. Biotin synthase activity, and HPP family: SVEN_0366, SVEN_0598, SVEN_0599, SVEN_0600, SVEN_5061, SVEN_5062, SVEN_6026
Mixed, incl. YVTN beta-propeller repeat, and Collagen triple helix repeat: SVEN_0207, SVEN_0208, SVEN_0209, SVEN_0211, SVEN_0212, SVEN_3050, SVEN_3051, SVEN_6996, SVEN_6997, SVEN_6998
Mixed, incl. YVTN beta-propeller repeat, and Dienelactone hydrolase: SVEN_0207, SVEN_0208, SVEN_0209, SVEN_0211, SVEN_0212
Mixed, incl. Collagen triple helix repeat, and P domain: SVEN_3050, SVEN_3051, SVEN_6996, SVEN_6997, SVEN_6998
Mixed, incl. 2-amino-3-carboxymuconate-6-semialdehyde decarboxylase, and Luciferase-like domain: SVEN_0943, SVEN_0944, SVEN_1464, SVEN_1465, SVEN_1466, SVEN_1467, SVEN_1468, SVEN_1469, SVEN_1470, SVEN_1471, SVEN_1472, SVEN_1474, SVEN_1475, SVEN_1476, SVEN_1477, SVEN_3089, SVEN_3090, SVEN_3091, SVEN_3093, SVEN_3094, SVEN_4236, SVEN_4237, SVEN_4238, SVEN_5274, SVEN_6841
Mixed, incl. 2-amino-3-carboxymuconate-6-semialdehyde decarboxylase, and VIT family: SVEN_1467, SVEN_1468, SVEN_1469, SVEN_1470, SVEN_1471, SVEN_1472, SVEN_1474, SVEN_1475, SVEN_1476, SVEN_1477
2-amino-3-carboxymuconate-6-semialdehyde decarboxylase, and Tetracycline transcriptional regulator, TetR: SVEN_1468, SVEN_1469, SVEN_1470, SVEN_1471, SVEN_1472
Mixed, incl. Luciferase-like domain, and Tryptophan catabolic process to kynurenine: SVEN_0943, SVEN_0944, SVEN_3089, SVEN_3090, SVEN_3091, SVEN_3093, SVEN_3094, SVEN_4236, SVEN_4237, SVEN_4238, SVEN_5274, SVEN_6841
Mixed, incl. RNA pseudouridylate synthase, and Aspartic-type peptidase activity: SVEN_1724, SVEN_1725, SVEN_1726, SVEN_1727, SVEN_1728, lspA, SVEN_1730
Luciferase-like domain, and 2-amino-3-carboxymuconate-6-semialdehyde decarboxylase: SVEN_3089, SVEN_3090, SVEN_3091, SVEN_3093, SVEN_3094, SVEN_5274, SVEN_6841
Mixed, incl. Glycosyl compound biosynthetic process, and Protein-L-isoaspartate(D-aspartate) O-methyltransferase: SVEN_5683, SVEN_5684, SVEN_5685, SVEN_5686, SVEN_5687, SVEN_5688, SVEN_5689, SVEN_5690, SVEN_5691, SVEN_5692, SVEN_5693, SVEN_5694, SVEN_5696, SVEN_5697, SVEN_5698, SVEN_5699, SVEN_5701, SVEN_5702, SVEN_5703, SVEN_5704, queE, SVEN_5706, queC, SVEN_5708
Mixed, incl. Queuosine metabolic process, and GMP salvage: SVEN_5693, SVEN_5694, SVEN_5696, SVEN_5697, SVEN_5698, SVEN_5699, SVEN_5701, SVEN_5702, SVEN_5703, SVEN_5704, queE, SVEN_5706, queC
Queuosine metabolic process, and GMP salvage: SVEN_5698, SVEN_5703, queE, SVEN_5706, queC
Mixed, incl. Glycosyl transferases group 1, and C-type lectin fold: SVEN_5693, SVEN_5694, SVEN_5696, SVEN_5697, SVEN_5699
Mixed, incl. Protein-L-isoaspartate(D-aspartate) O-methyltransferase, and HIT domain: SVEN_5683, SVEN_5684, SVEN_5685, SVEN_5686, SVEN_5687, SVEN_5688, SVEN_5689, SVEN_5690, SVEN_5691, SVEN_5692
Mixed, incl. HIT domain, and Nodulation protein S (NodS): SVEN_5685, SVEN_5686, SVEN_5687, SVEN_5688, SVEN_5689
Mixed, incl. SnoaL-like domain, and Apolipoprotein N-acyltransferase: SVEN_0894, SVEN_0895, lnt-2, SVEN_4292, SVEN_4293, SVEN_4294, SVEN_4295
Mixed, incl. O-methyltransferase domain, and Short-chain fatty acyl coenzyme A regulators, C-terminal: SVEN_3412, SVEN_6786, SVEN_6787, SVEN_6788, SVEN_6789, SVEN_6790, SVEN_6791
Mixed, incl. Transcription regulator PadR, N-terminal, and Alkyldihydroxyacetonephosphate synthase: SVEN_0410, SVEN_0950, SVEN_0951, SVEN_0952, SVEN_0953, SVEN_0954, SVEN_0955, SVEN_0956, SVEN_0957, SVEN_1670, SVEN_1671, SVEN_1672, SVEN_1673, SVEN_1675, SVEN_6560, SVEN_7228, SVEN_7229, SVEN_7230, SVEN_7236, SVEN_7237, SVEN_7238, SVEN_7284
Mixed, incl. Virulence activator alpha C-term, and Alkyldihydroxyacetonephosphate synthase: SVEN_0410, SVEN_1670, SVEN_1671, SVEN_1672, SVEN_1673, SVEN_1675, SVEN_6560, SVEN_7228, SVEN_7229, SVEN_7230, SVEN_7236, SVEN_7237, SVEN_7238, SVEN_7284
Mixed, incl. Virulence activator alpha C-term, and Alpha/beta hydrolase fold-3: SVEN_0410, SVEN_1670, SVEN_1671, SVEN_1672, SVEN_1673, SVEN_1675, SVEN_6560, SVEN_7284
Mixed, incl. Alkyldihydroxyacetonephosphate synthase, and Sugar-phosphatase activity: SVEN_7228, SVEN_7229, SVEN_7230, SVEN_7236, SVEN_7237, SVEN_7238
Mixed, incl. L-threonine transmembrane transporter activity, and Polyketide cyclase / dehydrase and lipid transport: SVEN_0950, SVEN_0951, SVEN_0952, SVEN_0953, SVEN_0954
Mixed, incl. Fusaric acid resistance protein-like, and Serine aminopeptidase, S33: SVEN_3539, SVEN_3540, SVEN_3541, SVEN_3542, SVEN_3543, SVEN_3544, SVEN_3545, SVEN_3546, SVEN_3547, SVEN_3548
Mixed, incl. Fusaric acid resistance protein-like, and Endonuclease/exonuclease/phosphatase: SVEN_3541, SVEN_3542, SVEN_3543, SVEN_3544, SVEN_3545
